L-serine biosynthesis in Klenkia marina

Class: Amino-acid biosynthesis. Proteins placed by automatic annotation (unreviewed entries).

Sub-pathway: L-serine from 3-phospho-D-glycerate
Step 1 of 3: phosphoglycerate dehydrogenase (EC 1.1.1.95); 2-oxoglutarate reductase (EC 1.1.1.399). Genes: SAMN03159343_2858 (A0A1G4YH39)
  (2R)-3-phosphoglycerate + NAD(+) = 3-phosphooxypyruvate + NADH + H(+) [RHEA:12641]
  (R)-2-hydroxyglutarate + NAD(+) = 2-oxoglutarate + NADH + H(+) [RHEA:49612]
Step 2 of 3: phosphoserine transaminase (EC 2.6.1.52). Genes: serC (SAMN03159343_0552, A0A1G4XCN0)
  O-phospho-L-serine + 2-oxoglutarate = 3-phosphooxypyruvate + L-glutamate [RHEA:14329]
  4-(phosphooxy)-L-threonine + 2-oxoglutarate = (R)-3-hydroxy-2-oxo-4-phosphooxybutanoate + L-glutamate [RHEA:16573]
Step 3 of 3: phosphoserine phosphatase (EC 3.1.3.3). Genes: SAMN03159343_0062 (A0A1G4Z674)
  O-phospho-D-serine + H2O = D-serine + phosphate [RHEA:24873]
  O-phospho-L-serine + H2O = L-serine + phosphate [RHEA:21208]
